Cysteine degradation

Organism: Fraxinus excelsior (European ash)
Source: Plant Reactome R-FEX-1119612; GO: L-cysteine catabolic process (GO:0019448)

Inferred computationally, by protein orthology, from the curated rice pathway; names of forms and residue numbers follow that pathway's proteins.

Part of: Amino acid catabolism

Steps (the source gives no order; links and order are inferred where one step's product is used by another):

(1) Formation of sulfite
S-sulfanylglutathione + H2O + O2 → sulfite(2-) + GSH
Location: mitochondrial matrix
Enzyme or catalyst: Homologues of Sulfur dioxygenase, sulfur dioxygenase activity (EC 1.13.11.18)
Where:
  GSH = glutathione
  Homologues of Sulfur dioxygenase = any of FRAEX38873_v2_000087580, FRAEX38873_v2_000214120
Followed by: step 2

(2) Conversion of sulfite to sulfate
H2O + sulfite(2-) + O2 → H2O2 + SO4(2-)
Location: mitochondrial matrix
Enzyme or catalyst: Homologues of Sulfite oxidase, sulfite oxidase activity (EC 1.8.3.1)
Where:
  SO4(2-) = sulfate
  Homologues of Sulfite oxidase = any of FRAEX38873_v2_000229830, FRAEX38873_v2_000270230

(3) Conversion of L-Cys to L-Ala
a protein L-cysteine + L-Cys → L-Ala + a protein-S-sulfanylcysteine
Location: mitochondrial matrix
Enzyme or catalyst: Homologues of Cysteine desulfurase, cysteine desulfurase activity (EC 2.8.1.7)
Where:
  L-Cys = L-cysteine zwitterion
  L-Ala = L-alanine zwitterion
  Homologues of Cysteine desulfurase = any of FRAEX38873_v2_000165560, FRAEX38873_v2_000073950

(4) Conversion of L-Cys to sulfide
H2O + L-Cys → NH3 + S(2-) + PYR
Location: peroxisomal matrix
Enzyme or catalyst: Homologues of L-cysteine desulfhydrase 2, L-cysteine desulfhydrase activity (EC 4.4.1.1)
Where:
  S(2-) = sulfide(2-)
  PYR = pyruvate
  Homologues of L-cysteine desulfhydrase 2 = any of FRAEX38873_v2_000053890, FRAEX38873_v2_000173460, FRAEX38873_v2_000284660, FRAEX38873_v2_000383240

(5) Conversion of L-Cys to sulfide
H2O + L-Cys → NH3 + PYR + S(2-)
Location: cytosol
Enzyme or catalyst: Homologues of L-cysteine desulfhydrase 1, L-cysteine desulfhydrase activity (EC 4.4.1.1)
Where:
  Homologues of L-cysteine desulfhydrase 1 = any of FRAEX38873_v2_000053890, FRAEX38873_v2_000173460, FRAEX38873_v2_000284660, FRAEX38873_v2_000383240

(6) Conversion of 3-mercaptopyruvate to pyruvate
3MPYR + HCN → HSCN + PYR
Location: mitochondrial matrix
Enzyme or catalyst: Homologues of thiosulfate sulfurtransferase [cytosol], 3-mercaptopyruvate sulfurtransferase activity (EC 2.8.1.2)
Where:
  3MPYR = 3-mercaptopyruvate
  HCN = hydrogen cyanide
  HSCN = thiocyanate
  Homologues of thiosulfate sulfurtransferase = any of FRAEX38873_v2_000113350, FRAEX38873_v2_000113560, FRAEX38873_v2_000147650

Members (13): FRAEX38873_v2_000053890, FRAEX38873_v2_000073950, FRAEX38873_v2_000087580, FRAEX38873_v2_000113350, FRAEX38873_v2_000113560, FRAEX38873_v2_000147650, FRAEX38873_v2_000165560, FRAEX38873_v2_000173460, FRAEX38873_v2_000214120, FRAEX38873_v2_000229830, FRAEX38873_v2_000270230, FRAEX38873_v2_000284660, FRAEX38873_v2_000383240